Organism: Cyclobacterium marinum DSM 745. Proteins placed by automatic annotation (unreviewed entries).

Sub-pathway: D-xylulose 5-phosphate from L-arabinose (bacterial route)
Step 1 of 3: L-arabinose isomerase (EC 5.3.1.4). Genes: araA (Cycma_3388, G0IWC3)
  beta-L-arabinopyranose = L-ribulose [RHEA:14821]
Step 2 of 3: ribulokinase (EC 2.7.1.16). Genes: Cycma_3521 (G0IYQ8)
  L-ribulose + ATP = L-ribulose 5-phosphate + ADP + H(+) [RHEA:22072]

Pathway: L-arabinose degradation via L-ribulose (carbohydrate degradation) in Cyclobacterium marinum DSM 745.
